Organism: Oryza brachyantha
Source: MapMan bin assignment (PLAZA 5.0)

Genes assigned to this bin (1):
- OB11G21720

MapMan bin: RNA processing > organelle machinery > RNA modification > C-to-U RNA editing > PPR-type RNA editing factor activities > RNA editing factor (MEF14)
Identifier: 16.11.3.3.4.12
Parent bin: RNA processing > organelle machinery > RNA modification > C-to-U RNA editing > PPR-type RNA editing factor activities
